Biotin biosynthesis in Christiangramia aestuarii

Class: Cofactor biosynthesis. Proteins placed by automatic annotation (unreviewed entries).

Sub-pathway: 7,8-diaminononanoate from 8-amino-7-oxononanoate (SAM route)
Step 1 of 1: adenosylmethionine--8-amino-7-oxononanoate transaminase (EC 2.6.1.62). Genes: bioA (FLP08_07395, A0A7K1LNL1)
  (8S)-8-amino-7-oxononanoate + S-adenosyl-L-methionine = S-adenosyl-4-methylsulfanyl-2-oxobutanoate + (7R,8S)-7,8-diammoniononanoate [RHEA:16861]

Sub-pathway: biotin from 7,8-diaminononanoate
Step 1 of 2: dethiobiotin synthase (EC 6.3.3.3). Genes: bioD (FLP08_07400, A0A7K1LNS6)
  (7R,8S)-7,8-diammoniononanoate + CO2 + ATP = (4R,5S)-dethiobiotin + ADP + phosphate + 3 H(+) [RHEA:15805]
Step 2 of 2: biotin synthase (EC 2.8.1.6). Genes: bioB (FLP08_07380, A0A7K1LNK9)
  (4R,5S)-dethiobiotin + (sulfur carrier)-SH + 2 reduced [2Fe-2S]-[ferredoxin] + 2 S-adenosyl-L-methionine = (sulfur carrier)-H + biotin + 2 5'-deoxyadenosine + 2 L-methionine + 2 oxidized [2Fe-2S]-[ferredoxin] [RHEA:22060]
